KBase model GCF_000195935.2: genome-scale metabolic model of Pyrococcus abyssi GE5

The model has 753 reactions, 780 metabolites and 317 genes. Metabolites by compartment: cytosol 724, extracellular space 56.
The model file names no subsystems; reactions are grouped by the subsystem or pathway that their identifiers have in BiGG, VMH, KEGG or MetaCyc, so a group may be only a fragment of its pathway.

Subsystems (reactions, genes):
- Reactions with no subsystem: 140, 56
- Exchange and demand reactions: 58, 0
- Glycerophospholipid metabolism: 55, 3
- Transport: 38, 16
- Purine metabolism: 30, 23
- Pyrimidine metabolism: 25, 16
- Porphyrin and chlorophyll metabolism: 21, 7
- Glycine, serine and threonine metabolism: 20, 26
- Phenylalanine, tyrosine and tryptophan biosynthesis: 18, 16
- Lipopolysaccharide biosynthesis: 18, 0
- Glycolysis / Gluconeogenesis: 14, 19
- Cysteine and methionine metabolism: 14, 12
- Fatty acid biosynthesis: 12, 3
- Arginine and proline metabolism: 12, 8
- Pantothenate and CoA biosynthesis: 11, 9
- Ubiquinone and other terpenoid-quinone biosynthesis: 11, 2
- Terpenoid backbone biosynthesis: 10, 3
- Transport, Inner Membrane: 10, 14
- Folate biosynthesis: 10, 3
- Lipopolysaccharide Biosynthesis / Recycling: 10, 0
- Nicotinate and nicotinamide metabolism: 9, 8
- Valine, leucine and isoleucine biosynthesis: 9, 6
- Amino sugar and nucleotide sugar metabolism: 9, 6
- Histidine metabolism: 9, 0
- Riboflavin metabolism: 9, 0
- Lysine biosynthesis: 8, 3
- Alanine, aspartate and glutamate metabolism: 7, 8
- Streptomycin biosynthesis: 6, 6
- Thiamine metabolism: 6, 5
- Peptidoglycan biosynthesis: 6, 2
- Glyoxylate and dicarboxylate metabolism: 6, 7
- Pentose phosphate pathway: 6, 6
- Valine, leucine and isoleucine degradation: 6, 3
- Inorganic Ion Transport and Metabolism: 5, 6
- Fatty acid elongation: 5, 1
- Fatty Acid Degradation: 5, 1
- Oxidative Phosphorylation: 4, 3
- Pyruvate metabolism: 4, 4
- L-lysine biosynthesis V: 4, 4
- Cofactor and Prosthetic Group Biosynthesis: 4, 2
- Fructose and mannose metabolism: 3, 4
- Inositol phosphate metabolism: 3, 2
- Methane metabolism: 3, 3
- beta-Alanine metabolism: 3, 1
- Nitrogen metabolism: 3, 0
- D-Glutamine and D-glutamate metabolism: 3, 0
- One carbon pool by folate: 3, 0
- Phenylalanine metabolism: 2, 5
- Tyrosine metabolism: 2, 1
- Transport, extracellular: 2, 3
- Transport, Vacuolar: 2, 1
- Propanoate metabolism: 2, 7
- Aminobenzoate degradation: 2, 3
- Starch and sucrose metabolism: 2, 2
- Threonine and Lysine Metabolism: 2, 1
- superpathway of chorismate metabolism: 2, 1
- Glutathione metabolism: 2, 3
- Citrate cycle (TCA cycle): 2, 2
- Vitamin B6 metabolism: 2, 5
- Carbon fixation in photosynthetic organisms: 2, 2
- Cell Envelope Biosynthesis: 2, 0
- Lipid A-core biosynthesis (E. coli K-12): 2, 0
- Caffeine metabolism: 2, 0
- Alternate Carbon Metabolism: 1, 3
- (aminomethyl)phosphonate degradation: 1, 1
- Cysteine Metabolism: 1, 1
- Purine and Pyrimidine Biosynthesis: 1, 2
- Peptidoglycan Metabolism: 1, 1
- Synthesis and degradation of ketone bodies: 1, 1
- Pentose and glucuronate interconversions: 1, 1
- Lipoic acid metabolism: 1, 1
- choline-O-sulfate degradation: 1, 1
- Lysine degradation: 1, 0
- Galactose metabolism: 1, 2
- Oxidoreduction of electron transfer metabolites: 1, 8
- Glycerolipid metabolism: 1, 1
- Methionine and cysteine metabolism: 1, 1
- Central Metabolism: 1, 7
- Channel-type facilitator: 1, 3
- Styrene degradation: 1, 2
- Nucleotide Metabolism: 1, 1
- arsenic detoxification (mammals): 1, 1
- superpathway of histidine, purine, and pyrimidine biosynthesis: 1, 2
- Tryptophan metabolism: 1, 2
- superpathway of purine nucleotides de novo biosynthesis II: 1, 1
- Fatty acid synthesis: 1, 0
- Chloroalkane and chloroalkene degradation: 1, 0
- Valine, leucine, and isoleucine metabolism: 1, 0
- Toluene degradation: 1, 0
- L-leucine degradation I: 1, 0
- Proline Metabolism: 1, 0
- L-lysine biosynthesis I: 1, 0
- superpathway of (Kdo)2-lipid A biosynthesis: 1, 0
- L-isoleucine degradation I: 1, 0
- heptadecane biosynthesis: 1, 0
- D-Alanine metabolism: 1, 0
- Teichoic acid biosynthesis: 1, 0
- Fatty Acid Metabolism: 1, 0
- sedoheptulose bisphosphate bypass: 1, 0

Biomass reaction GramNegativeBiomass auto biomass: 35.5403 H2O + 40.1102 ATP + 0.00309647 NAD + 0.00309647 NADP + 0.00309647 CoA + 0.00309647 FAD + 0.00309647 Pyridoxal phosphate + 0.00309647 S-Adenosyl-L-methionine + 0.219088 L-Glutamate + 0.00309647 Heme + 0.00309647 Mn2+ + 0.50987 Glycine + 0.00309647 Zn2+ + 0.427934 L-Alanine + 0.135407 GTP + 0.285438 L-Lysine + 0.200831 L-Aspartate + 0.00309647 GSH + 0.00309647 Sulfate + 0.246697 L-Arginine + 0.0841036 CTP + 0.219088 L-Glutamine + 0.179456 L-Serine + 0.00309647 TPP + 0.00309647 Cu2+ + 0.127801 L-Methionine + 0.0908319 UTP + 0.00309647 Ca2+ + 0.0472019 L-Tryptophan + 0.154519 L-Phenylalanine + 0.120677 L-Tyrosine + 0.0761465 L-Cysteine + 0.00309647 Tetrahydrofolate + 0.00309647 Cl- + 0.375389 L-Leucine + 0.0177198 dATP + 0.00309647 Putrescine + 0.0792636 L-Histidine + 0.184355 L-Proline + 0.200831 L-Asparagine + 0.00309647 Co2+ + 0.352233 L-Valine + 0.211073 L-Threonine + 0.00309647 Calomide + 0.00309647 10-Formyltetrahydrofolate + 0.00309647 K+ + 0.00309647 Riboflavin + 0.0143233 dGTP + 0.00309647 Mg + 0.00309647 Spermidine + 0.241799 L-Isoleucine + 0.00309647 5-Methyltetrahydrofolate + 0.0143233 dCTP + 0.0177198 TTP + 0.00309647 Siroheme + 0.0250106 Bactoprenyl diphosphate + 0.00309647 Fe2+ + 0.00309647 fe3 + 0.00309647 ACP + 0.00309647 2-Demethylmenaquinone 8 + 0.0250106 core oligosaccharide lipid A + 0.00309647 Menaquinone 8 + 0.010648 phosphatidylethanolamine dioctadecanoyl + 0.010648 Phosphatidylglycerol dioctadecanoyl + 0.00309647 Ubiquinone-8 + 0.0250106 Peptidoglycan polymer (n subunits) + 0.010648 Diisoheptadecanoylphosphatidylethanolamine + 0.010648 Dianteisoheptadecanoylphosphatidylethanolamine + 0.010648 Diisoheptadecanoylphosphatidylglycerol + 0.010648 Dianteisoheptadecanoylphosphatidylglycerol + 0.010648 Stearoylcardiolipin (B. subtilis) + 0.010648 Isoheptadecanoylcardiolipin (B. subtilis) + 0.010648 Anteisoheptadecanoylcardiolipin (B. subtilis) + Protein biosynthesis + DNA replication + RNA transcription => 40 ADP + 39.9969 Phosphate + 0.484604 PPi + 40 H+ + 0.00309647 Dimethylbenzimidazole + 0.00309647 Cobinamide + Biomass + 0.00309647 apo-ACP + 0.0250106 Peptidoglycan polymer (n-1 subunits)